Clusters of the STRING functional association network
Organism: Candidozyma auris

Microtubule, and TOG domain: B9J08_004970, B9J08_004499, B9J08_003245, B9J08_003034, B9J08_003387, B9J08_003656, B9J08_003828, B9J08_003988, B9J08_002403, B9J08_002008
Kinesin motor, catalytic domain. ATPase.: B9J08_004970, B9J08_003034, B9J08_003828, B9J08_003988, B9J08_002008
Microtubule associated complex, and F-actin capping protein complex: B9J08_004318, B9J08_004404, B9J08_004241, PAC1, B9J08_003859, B9J08_004075, B9J08_002356, B9J08_002203, B9J08_001247, B9J08_001342, B9J08_000092
Dynactin complex, and Actin capping: B9J08_004318, B9J08_004241, B9J08_004075, B9J08_002203, B9J08_001342
Mixed, incl. Gamma-tubulin small complex, and Isopenicillin N synthase-like superfamily: B9J08_005130, B9J08_004808, B9J08_004186, B9J08_003220, B9J08_003420, B9J08_003782, B9J08_001888, B9J08_001657, B9J08_000014, B9J08_000197
Gamma-tubulin small complex, and Protein carrier chaperone: B9J08_005130, B9J08_004808, B9J08_003220, B9J08_001888, B9J08_000197
Mixed, incl. Hsp90 protein binding, and ANK repeat: B9J08_005002, B9J08_004476, B9J08_002628, B9J08_002804, B9J08_002805, B9J08_002856, B9J08_003234, B9J08_003233, B9J08_004100, B9J08_002295, B9J08_002448, B9J08_002276, B9J08_001738, B9J08_001748, B9J08_001861, B9J08_001818, B9J08_001321, B9J08_001554, B9J08_001401, B9J08_001475, B9J08_000117, B9J08_000454, B9J08_000700, B9J08_000897
Mixed, incl. Hsp90 protein binding, and Der1-like family: B9J08_002804, B9J08_002805, B9J08_002856, B9J08_003234, B9J08_003233, B9J08_004100, B9J08_002295, B9J08_002276, B9J08_001738, B9J08_001748, B9J08_001861, B9J08_001321, B9J08_001554, B9J08_001401, B9J08_000454, B9J08_000700
Mixed, incl. Der1-like family, and AMP-binding enzyme C-terminal domain: B9J08_002276, B9J08_001861, B9J08_001321, B9J08_001554, B9J08_000454
Bul1-like, and Translation elongation factor binding: B9J08_002856, B9J08_003234, B9J08_003233, B9J08_001738, B9J08_001401
Mixed, incl. Microfilament motor activity, and ANK repeat: B9J08_004476, B9J08_002628, B9J08_002448, B9J08_001818, B9J08_000117, B9J08_000897
Peptidase C19, ubiquitin carboxyl-terminal hydrolase, and Catabolite repression: B9J08_005269, B9J08_004213, B9J08_002680, B9J08_003010, B9J08_003590, B9J08_003340, B9J08_003800, B9J08_003939, B9J08_003946, B9J08_002184, B9J08_002160, B9J08_000658, B9J08_000611, B9J08_001051, B9J08_000423
Peptidase C19, ubiquitin carboxyl-terminal hydrolase, and OTU domain: B9J08_005269, B9J08_003010, B9J08_003800, B9J08_003946, B9J08_002184, B9J08_002160, B9J08_000658, B9J08_000611, B9J08_001051, B9J08_000423
Ubiquitin associated domain, and OTU domain: B9J08_003800, B9J08_002184, B9J08_000658, B9J08_001051, B9J08_000423
Catabolite repression, and Cysteine-type endopeptidase activity: B9J08_004213, B9J08_002680, B9J08_003590, B9J08_003340, B9J08_003939
Catalytic activity, acting on DNA, and Condensed nuclear chromosome: B9J08_005376, B9J08_005357, B9J08_005411, B9J08_004917, B9J08_005310, B9J08_004568, B9J08_004578, B9J08_004791, B9J08_004856, B9J08_004596, B9J08_004166, B9J08_004336, B9J08_004425, B9J08_004463, B9J08_004253, B9J08_002671, B9J08_002647, B9J08_002794, B9J08_002832, B9J08_003189, B9J08_003114, B9J08_003538, B9J08_003586, B9J08_003740, B9J08_003761, B9J08_003855, B9J08_004044, B9J08_002116, B9J08_002025, B9J08_001675, B9J08_002984, B9J08_003102, B9J08_003741, B9J08_002129, B9J08_002197, B9J08_002051, B9J08_002030, B9J08_001644, B9J08_001108, B9J08_001209, B9J08_001236, B9J08_001075, B9J08_001260, B9J08_001496, B9J08_001501, B9J08_000907, B9J08_000514, B9J08_000904, B9J08_000094, B9J08_000162, B9J08_000961, B9J08_000412, B9J08_000488
Catalytic activity, acting on DNA, and Condensed nuclear chromosome: B9J08_005376, B9J08_005357, B9J08_005411, B9J08_005310, B9J08_004568, B9J08_004578, B9J08_004791, B9J08_004596, B9J08_004166, B9J08_004336, B9J08_004425, B9J08_004463, B9J08_002671, B9J08_002647, B9J08_002794, B9J08_003189, B9J08_003114, B9J08_003538, B9J08_003586, B9J08_003740, B9J08_003761, B9J08_003855, B9J08_004044, B9J08_002116, B9J08_002025, B9J08_001675, B9J08_002984, B9J08_003102, B9J08_003741, B9J08_002129, B9J08_002197, B9J08_002051, B9J08_002030, B9J08_001644, B9J08_001108, B9J08_001236, B9J08_001075, B9J08_001260, B9J08_001496, B9J08_001501, B9J08_000907, B9J08_000514, B9J08_000904, B9J08_000094, B9J08_000961, B9J08_000412, B9J08_000488
Mixed, incl. Homologous recombination, and Mismatch repair: B9J08_005376, B9J08_005357, B9J08_005411, B9J08_005310, B9J08_004568, B9J08_004578, B9J08_004791, B9J08_004596, B9J08_004166, B9J08_004336, B9J08_004425, B9J08_004463, B9J08_002671, B9J08_002794, B9J08_003189, B9J08_003114, B9J08_003538, B9J08_003586, B9J08_003740, B9J08_003761, B9J08_003855, B9J08_004044, B9J08_002116, B9J08_002025, B9J08_001675, B9J08_003102, B9J08_003741, B9J08_002129, B9J08_002197, B9J08_002051, B9J08_002030, B9J08_001644, B9J08_001108, B9J08_001075, B9J08_001501, B9J08_000907, B9J08_000514, B9J08_000094, B9J08_000412, B9J08_000488
Homologous recombination, and DNA damage checkpoint signaling: B9J08_005376, B9J08_005411, B9J08_004568, B9J08_004578, B9J08_004596, B9J08_004166, B9J08_004336, B9J08_004463, B9J08_002794, B9J08_003114, B9J08_003538, B9J08_003586, B9J08_003740, B9J08_003761, B9J08_003855, B9J08_004044, B9J08_002116, B9J08_002025, B9J08_001675, B9J08_003102, B9J08_003741, B9J08_002129, B9J08_002197, B9J08_002051, B9J08_001644, B9J08_001108, B9J08_001075, B9J08_001501, B9J08_000907, B9J08_000514, B9J08_000412, B9J08_000488
Mixed, incl. DNA damage checkpoint signaling, and HDR through Single Strand Annealing (SSA): B9J08_005411, B9J08_004568, B9J08_004578, B9J08_004596, B9J08_004166, B9J08_004336, B9J08_002794, B9J08_003114, B9J08_003538, B9J08_003586, B9J08_003740, B9J08_003761, B9J08_003855, B9J08_004044, B9J08_002116, B9J08_002025, B9J08_001675, B9J08_003102, B9J08_003741, B9J08_002129, B9J08_002051, B9J08_001644, B9J08_001075, B9J08_000907, B9J08_000412
Resolution of D-Loop Structures, and Dual Incision in GG-NER: B9J08_004568, B9J08_004596, B9J08_002794, B9J08_003586, B9J08_003740, B9J08_003761, B9J08_004044, B9J08_002116, B9J08_001675, B9J08_003741, B9J08_002051, B9J08_001644, B9J08_000907
RecQ family helicase-topoisomerase III complex, and Flap endonuclease activity: B9J08_004596, B9J08_003586, B9J08_003761, B9J08_001675, B9J08_003741, B9J08_002051
DNA damage checkpoint signaling, and Mitochondrial double-strand break repair: B9J08_005411, B9J08_004578, B9J08_004166, B9J08_004336, B9J08_003114, B9J08_003538, B9J08_003855, B9J08_002025, B9J08_003102, B9J08_002129, B9J08_001075, B9J08_000412
Sensing of DNA Double Strand Breaks, and FAT domain: B9J08_005411, B9J08_004166, B9J08_004336, B9J08_003114, B9J08_001075
DNA recombinase assembly, and Rad6-Rad18 complex: B9J08_005376, B9J08_004463, B9J08_002197, B9J08_001108, B9J08_000514
Mismatch repair complex: B9J08_005310, B9J08_004791, B9J08_004425, B9J08_002030, B9J08_000094
Non-homologous end-joining: B9J08_002984, B9J08_001236, B9J08_001496, B9J08_000904, B9J08_000961
Nucleotide-excision repair factor 2 complex, and Response to UV: B9J08_004917, B9J08_004856, B9J08_004253, B9J08_002832, B9J08_001209
DNA Replication: B9J08_004954, B9J08_005241, B9J08_005013, B9J08_005418, B9J08_005462, B9J08_005354, B9J08_005515, B9J08_004669, B9J08_005476, B9J08_004714, B9J08_004262, B9J08_004301, B9J08_002724, B9J08_002824, B9J08_002845, B9J08_002875, B9J08_002929, B9J08_003155, B9J08_003457, B9J08_003467, B9J08_003880, B9J08_003892, B9J08_004013, B9J08_001960, B9J08_003896, B9J08_003937, B9J08_003338, MCM7, B9J08_002539, FEN1, B9J08_002195, B9J08_001587, B9J08_001681, B9J08_001693, B9J08_001692, B9J08_002335, B9J08_001825, B9J08_001562, B9J08_001667, B9J08_001258, B9J08_001109, B9J08_002225, B9J08_001105, B9J08_001220, B9J08_001246, B9J08_001494, B9J08_001474, B9J08_000087, B9J08_000394, B9J08_000534, B9J08_000880, B9J08_000232
Lagging Strand Synthesis, and UmuC domain: B9J08_005241, B9J08_005418, B9J08_005515, B9J08_004714, B9J08_004301, B9J08_002724, B9J08_002845, B9J08_002875, B9J08_003155, B9J08_003457, B9J08_001960, B9J08_003896, B9J08_003338, B9J08_002539, FEN1, B9J08_002335, B9J08_001825, B9J08_001258, B9J08_002225, B9J08_001474, B9J08_000534, B9J08_000880, B9J08_000232
Polymerase switching, and Ctf18 RFC-like complex: B9J08_005241, B9J08_005418, B9J08_005515, B9J08_004714, B9J08_002724, B9J08_002845, B9J08_003155, B9J08_003896, B9J08_003338, FEN1, B9J08_002335, B9J08_001258, B9J08_002225, B9J08_001474, B9J08_000534, B9J08_000880, B9J08_000232
Leading strand elongation, and DNA ligation: B9J08_005241, B9J08_005418, B9J08_004714, B9J08_002724, B9J08_002845, B9J08_003338, FEN1, B9J08_001258, B9J08_000534, B9J08_000880
DNA replication factor C complex: B9J08_005418, B9J08_002724, B9J08_003338, B9J08_001258, B9J08_000880
Mixed, incl. Histone lysine methylation, and Structural constituent of chromatin: B9J08_005144, B9J08_005299, B9J08_005145, B9J08_005442, B9J08_005356, B9J08_004754, B9J08_004693, B9J08_004306, B9J08_002793, B9J08_002859, B9J08_002612, B9J08_002796, B9J08_002072, B9J08_003450, B9J08_003534, B9J08_003535, B9J08_003139, B9J08_002458, B9J08_002024, B9J08_002022, B9J08_002085, B9J08_002073, B9J08_002343, B9J08_001735, B9J08_001791, B9J08_001813, B9J08_001066, B9J08_001435, B9J08_001282, B9J08_000531, B9J08_000550, B9J08_000688, B9J08_000852, B9J08_000044, B9J08_000045, B9J08_000282, B9J08_000364, B9J08_000436
Mixed, incl. Histone lysine methylation, and Structural constituent of chromatin: B9J08_005144, B9J08_005299, B9J08_005145, B9J08_005442, B9J08_005356, B9J08_004754, B9J08_004693, B9J08_004306, B9J08_002859, B9J08_002072, B9J08_003450, B9J08_003139, B9J08_002458, B9J08_002024, B9J08_002022, B9J08_002085, B9J08_002073, B9J08_001735, B9J08_001791, B9J08_001435, B9J08_001282, B9J08_000531, B9J08_000550, B9J08_000688, B9J08_000852, B9J08_000044, B9J08_000282, B9J08_000436
DNA polymerase activity: B9J08_004301, B9J08_002875, B9J08_003457, B9J08_001960, B9J08_002539, B9J08_001825
Histone lysine methylation, and Nucleosome core: B9J08_005144, B9J08_005299, B9J08_005145, B9J08_005356, B9J08_004754, B9J08_004306, B9J08_002859, B9J08_002072, B9J08_003450, B9J08_002024, B9J08_001791, B9J08_001435, B9J08_000531, B9J08_000550, B9J08_000688, B9J08_000044, B9J08_000282, B9J08_000436
DNA replication preinitiation complex, and Double-strand break repair via break-induced replication: B9J08_004954, B9J08_005013, B9J08_005462, B9J08_005354, B9J08_005476, B9J08_004262, B9J08_002824, B9J08_002929, B9J08_003467, B9J08_003880, B9J08_003892, B9J08_004013, B9J08_003937, MCM7, B9J08_001587, B9J08_001681, B9J08_001692, B9J08_001562, B9J08_001109, B9J08_001105, B9J08_001220, B9J08_001246, B9J08_001494, B9J08_000087, B9J08_000394
Set1C/COMPASS complex, and Nucleosome core: B9J08_005144, B9J08_005299, B9J08_005145, B9J08_005356, B9J08_004306, B9J08_002859, B9J08_002072, B9J08_001435, B9J08_000531, B9J08_000550, B9J08_000282
CDC6 association with the ORC:origin complex, and MCM domain: B9J08_004954, B9J08_005354, B9J08_002824, B9J08_003892, B9J08_003937, MCM7, B9J08_001681, B9J08_001692, B9J08_001494, B9J08_000087
